Organism: Metapseudomonas resinovorans NBRC 106553. Proteins placed by automatic annotation (unreviewed entries).

Sub-pathway: L-glutamate from L-proline
Step 2 of 2: L-glutamate gamma-semialdehyde dehydrogenase (EC 1.2.1.88); proline dehydrogenase (EC 1.5.5.2). Genes: putA (PCA10_19570, S6BF56)
  L-glutamate 5-semialdehyde + NAD(+) + H2O = L-glutamate + NADH + 2 H(+) [RHEA:30235]
  L-proline + a quinone = (S)-1-pyrroline-5-carboxylate + a quinol + H(+) [RHEA:23784]

Pathway: L-proline degradation into L-glutamate (amino-acid degradation) in Metapseudomonas resinovorans NBRC 106553.
